Carnitine biosynthesis in Pseudocercospora fijiensis CIRAD86

Class: Amine and polyamine biosynthesis. Proteins placed by automatic annotation (unreviewed entries).

Other members. Genes: MYCFIDRAFT_185248 (N1QA63)
